Coenzyme metabolism > tetrapyrrol biosynthesis > siroheme biosynthesis
Avicennia marina, MapMan bin assignment (PLAZA 5.0)

Identifier: 7.12.3
Parent bin: Coenzyme metabolism > tetrapyrrol biosynthesis
Child terms with annotated genes: Coenzyme metabolism > tetrapyrrol biosynthesis > siroheme biosynthesis > uroporphyrinogen III methyltransferase (3); Coenzyme metabolism > tetrapyrrol biosynthesis > siroheme biosynthesis > sirohydrochlorin ferrochelatase (2)

Coenzyme metabolism > tetrapyrrol biosynthesis > siroheme biosynthesis > uroporphyrinogen III methyltransferase (3):
MSTRG.17019, MSTRG.17060, MSTRG.20610

Coenzyme metabolism > tetrapyrrol biosynthesis > siroheme biosynthesis > sirohydrochlorin ferrochelatase (2):
- MSTRG.15523
- MSTRG.3153
